Organism: Acer truncatum
Source: MapMan bin assignment (PLAZA 5.0)

Genes assigned to this bin (4):
Atru.chr10.1665, Atru.chr11.95, Atru.chr6.2156, Atru.chr8.37

MapMan bin: Cytoskeleton organisation > microfilament network > actin polymerisation > SCAR/WAVE ARP2/3-activating complex > component SCAR
Identifier: 20.2.2.2.4
Parent bin: Cytoskeleton organisation > microfilament network > actin polymerisation > SCAR/WAVE ARP2/3-activating complex
